# AALP_AA5G126000 targets

Organism: Arabis alpina
Source: PlantRegMap
Method: promoter motif matches that lie in conserved elements or pass the FunTFBS conservation filter

Targets with a functional binding site (FunTFBS) (106):
AALP_AA6G077900, AALP_AA3G063600, AALP_AA8G107000, AALP_AA8G018200, AALP_AA6G279800, AALP_AA8G213500, AALP_AA8G108100, AALP_AA5G111700, AALP_AA8G236300, AALP_AAs66747U002200, AALP_AA4G051700, AALP_AA7G017400, AALP_AA5G156800, AALP_AA1G313800, AALP_AA5G170300, AALP_AA5G156500, AALP_AA8G312900, AALP_AA1G046600, AALP_AA3G221200, AALP_AA7G224700, AALP_AA8G417800, AALP_AA7G247600, AALP_AA5G255300, AALP_AA6G291300, AALP_AA8G275000,
AALP_AA6G218300, AALP_AA1G294200, AALP_AA8G279300, AALP_AA8G493500, AALP_AA8G227500, AALP_AA8G363000, AALP_AA2G062700, AALP_AA1G283900, AALP_AA7G247500, AALP_AAs45999U001600, AALP_AA6G329200, AALP_AA7G172600, AALP_AA8G428600, AALP_AA5G004400, AALP_AA5G058500, AALP_AA7G120000, AALP_AA6G006500, AALP_AA3G249700, AALP_AA8G408600, AALP_AA1G273600, AALP_AA2G032800, AALP_AA2G035400, AALP_AA2G260500, AALP_AA5G201600, AALP_AAs47212U000100,
AALP_AA8G351600, AALP_AA4G077000, AALP_AA7G222500, AALP_AA4G094600, AALP_AA5G170200, AALP_AAs51321U000900, AALP_AA1G325000, AALP_AAs55656U000100, AALP_AA3G151700, AALP_AA3G015500, AALP_AA8G033300, AALP_AA6G087600, AALP_AA1G313200, AALP_AA6G299200, AALP_AA5G168500, AALP_AA8G309800, AALP_AA6G196300, AALP_AAs46094U000100, AALP_AA7G115000, AALP_AA2G104400, AALP_AA4G138300, AALP_AA2G095700, AALP_AA5G057100, AALP_AA1G158500, AALP_AA2G088900,
AALP_AA5G049100, AALP_AA2G245000, AALP_AA4G149600, AALP_AA6G113700, AALP_AA8G051500, AALP_AA1G186600, AALP_AA3G115200, AALP_AA1G252700, AALP_AA2G111200, AALP_AA6G223900, AALP_AA8G212200, AALP_AA7G001200, AALP_AA3G010400, AALP_AA4G259500, AALP_AA8G494300, AALP_AA1G247400, AALP_AA1G147500, AALP_AA6G197200, AALP_AA8G497300, AALP_AA6G315300, AALP_AA8G106200, AALP_AA5G000500, AALP_AAs55143U000200, AALP_AA4G271200, AALP_AA5G277600,
AALP_AA3G097000, AALP_AA5G158900, AALP_AA8G208000, AALP_AA2G248900, AALP_AA1G142800, AALP_AA8G425700

Targets with a motif in a conserved element (507):
AALP_AA8G139900, AALP_AA7G164200, AALP_AA4G196000, AALP_AA5G009300, AALP_AA8G409700, AALP_AA7G128600, AALP_AA8G131400, AALP_AA2G184400, AALP_AA6G311800, AALP_AA5G210000, AALP_AA3G239700, AALP_AA6G192100, AALP_AA5G045000, AALP_AA6G029400, AALP_AA1G215300, AALP_AA6G215600, AALP_AA2G089200, AALP_AA8G032800, AALP_AA4G139200, AALP_AA6G086200, AALP_AA1G284900, AALP_AA5G043900, AALP_AA1G173800, AALP_AA1G097100, AALP_AA5G251000,
AALP_AA8G017300, AALP_AA8G344100, AALP_AAs46970U000100, AALP_AA7G228100, AALP_AA7G086700, AALP_AA5G110300, AALP_AA3G153800, AALP_AA3G037700, AALP_AA8G455100, AALP_AA3G084000, AALP_AA4G137300, AALP_AA8G470300, AALP_AA5G276400, AALP_AA8G492200, AALP_AA7G058200, AALP_AA8G278100, AALP_AA7G002400, AALP_AA5G002200, AALP_AA1G024000, AALP_AA1G102800, AALP_AA6G024200, AALP_AA2G018400, AALP_AA1G342100, AALP_AA6G284200, AALP_AA8G296700,
AALP_AA6G190300, AALP_AA7G092400, AALP_AA4G235700, AALP_AA5G025800, AALP_AA8G352500, AALP_AA2G145000, AALP_AA5G070200, AALP_AA6G272600, AALP_AA6G211700, AALP_AA8G284200, AALP_AA2G105800, AALP_AA1G102900, AALP_AA3G256900, AALP_AA5G119300, AALP_AA1G042200, AALP_AA7G068600, AALP_AA7G075900, AALP_AA6G209400, AALP_AA8G370400, AALP_AAs53620U000100, AALP_AA3G223400, AALP_AA5G036400, AALP_AA7G152100, AALP_AA8G244000, AALP_AA3G201200,
AALP_AA8G513700, AALP_AA7G192800, AALP_AA2G230500, AALP_AA3G282000, AALP_AA3G240400, AALP_AA1G220900, AALP_AA1G096900, AALP_AA1G307400, AALP_AA5G292400, AALP_AA3G096600, AALP_AA2G128700, AALP_AA6G244000, AALP_AA1G320700, AALP_AA8G460500, AALP_AA4G046400, AALP_AA7G006800, AALP_AA5G263400, AALP_AA1G059100, AALP_AA8G410900, AALP_AA1G182600, AALP_AA2G188400, AALP_AA8G122100, AALP_AA3G081300, AALP_AA3G048600, AALP_AA8G316400,
AALP_AA4G036700, AALP_AA1G245400, AALP_AA7G079900, AALP_AA4G122700, AALP_AA3G373800, AALP_AA8G485300, AALP_AA7G233700, AALP_AA4G099500, AALP_AA7G261900, AALP_AA3G251500, AALP_AA7G171100, AALP_AA1G031900, AALP_AA2G176100, AALP_AA5G273400, AALP_AA2G067900, AALP_AA7G182600, AALP_AA3G090700, AALP_AA4G033900, AALP_AA7G041900, AALP_AA5G027600, AALP_AA8G464600, AALP_AA5G153400, AALP_AA7G157000, AALP_AA8G393300, AALP_AA3G078200,
AALP_AA1G266500, AALP_AA4G143400, AALP_AA2G068000, AALP_AA1G287600, AALP_AA1G312000, AALP_AA6G309300, AALP_AA3G144900, AALP_AA1G256400, AALP_AA8G288400, AALP_AA2G101800, AALP_AA8G054600, AALP_AA8G309100, AALP_AA3G376500, AALP_AA6G307300, AALP_AA3G171000, AALP_AA6G262700, AALP_AA6G302600, AALP_AA7G168700, AALP_AA5G288100, AALP_AA8G149100, AALP_AA8G139800, AALP_AA7G138400, AALP_AA1G028200, AALP_AA2G210800, AALP_AA3G174200,
AALP_AA7G085100, AALP_AA6G337900, AALP_AA8G044600, AALP_AA8G506300, AALP_AA3G332200, AALP_AA1G185500, AALP_AA5G291000, AALP_AA1G325200, AALP_AA8G274500, AALP_AA8G139600, AALP_AA3G163100, AALP_AA8G246200, AALP_AA7G113400, AALP_AA4G206200, AALP_AA7G239800, AALP_AA8G260000, AALP_AA1G165300, AALP_AA3G057400, AALP_AA4G048600, AALP_AA5G053900, AALP_AA5G088300, AALP_AA8G041600, AALP_AA1G263600, AALP_AA5G280800, AALP_AA8G475800,
AALP_AA4G061500, AALP_AA6G121900, AALP_AA7G194200, AALP_AA5G017200, AALP_AA4G245900, AALP_AA2G177900, AALP_AA6G231800, AALP_AA6G089400, AALP_AA1G318000, AALP_AAs54797U000100, AALP_AA5G262300, AALP_AA7G158600, AALP_AA4G046100, AALP_AA8G395200, AALP_AA1G122100, AALP_AA3G141900, AALP_AA5G218700, AALP_AAs61025U000300, AALP_AA8G348700, AALP_AA3G100500, AALP_AA4G030200, AALP_AA1G247300, AALP_AA5G242900, AALP_AA3G211300, AALP_AA6G129100,
AALP_AA1G188500, AALP_AA3G238800, AALP_AA3G308600, AALP_AA8G333100, AALP_AA5G091500, AALP_AA8G154700, AALP_AA4G174500, AALP_AA1G077700, AALP_AA6G225300, AALP_AA7G229500, AALP_AA8G123600, AALP_AA8G333000, AALP_AA1G097200, AALP_AA2G248300, AALP_AAs61025U000200, AALP_AA4G228400, AALP_AA6G229600, AALP_AA1G195800, AALP_AA8G199200, AALP_AA1G291200, AALP_AA3G223700, AALP_AA3G190700, AALP_AA4G050600, AALP_AA2G016800, AALP_AA8G514000,
AALP_AA8G360200, AALP_AA6G343500, AALP_AA1G261700, AALP_AA7G247800, AALP_AA5G146400, AALP_AA8G517500, AALP_AA8G017600, AALP_AA6G225900, AALP_AA8G054500, AALP_AA2G242600, AALP_AA5G046100, AALP_AAs44256U000300, AALP_AA1G053700, AALP_AA7G153900, AALP_AA7G202100, AALP_AA5G235800, AALP_AA5G148700, AALP_AA6G142100, AALP_AA7G058800, AALP_AA4G151600, AALP_AA1G194000, AALP_AA4G096800, AALP_AA6G096100, AALP_AA5G139100, AALP_AA3G009200,
AALP_AA7G022400, AALP_AA1G234000, AALP_AA5G198200, AALP_AA6G279200, AALP_AA8G183100, AALP_AA7G216900, AALP_AA6G043000, AALP_AA8G364900, AALP_AA8G373200, AALP_AA2G223300, AALP_AA1G056400, AALP_AA7G197400, AALP_AA8G045400, AALP_AA2G131500, AALP_AA1G342000, AALP_AA5G171300, AALP_AA2G250100, AALP_AA8G257500, AALP_AA8G238000, AALP_AA8G178900, AALP_AA8G315800, AALP_AA2G046200, AALP_AA3G323300, AALP_AA2G220100, AALP_AA7G199200,
AALP_AA8G265100, AALP_AA5G124000, AALP_AA3G221100, AALP_AA1G069900, AALP_AA1G187200, AALP_AA6G148700, AALP_AA8G422400, AALP_AA3G250100, AALP_AA4G214100, AALP_AA5G272400, AALP_AA8G422700, AALP_AA2G114200, AALP_AA1G201600, AALP_AA6G290200, AALP_AA1G007200, AALP_AA8G440400, AALP_AA5G242700, AALP_AA7G160200, AALP_AA3G373700, AALP_AA5G234600, AALP_AA7G218100, AALP_AA1G017600, AALP_AA7G196100, AALP_AA8G445800, AALP_AA3G289400,
AALP_AA2G217500, AALP_AA3G083900, AALP_AA3G100600, AALP_AA4G116800, AALP_AA8G320900, AALP_AA4G165300, AALP_AA4G239500, AALP_AA8G168800, AALP_AA4G250200, AALP_AA4G243000, AALP_AA6G025000, AALP_AA8G129300, AALP_AA8G268900, AALP_AA8G369100, AALP_AA3G037400, AALP_AAs49083U000200, AALP_AA6G002900, AALP_AA6G325400, AALP_AA5G083600, AALP_AA8G305300, AALP_AA8G440100, AALP_AA5G008900, AALP_AA4G077300, AALP_AA8G376900, AALP_AA8G386400,
AALP_AA3G008200, AALP_AA8G038400, AALP_AA8G070200, AALP_AA5G200200, AALP_AA3G163200, AALP_AA1G171200, AALP_AA1G334100, AALP_AA5G233100, AALP_AA4G132700, AALP_AA6G306300, AALP_AA8G346500, AALP_AA1G276900, AALP_AA6G207400, AALP_AA6G197400, AALP_AA2G095600, AALP_AA8G324200, AALP_AA8G117700, AALP_AA2G085700, AALP_AA8G309500, AALP_AA8G055500, AALP_AA6G185700, AALP_AA3G353600, AALP_AA1G102400, AALP_AA5G109400, AALP_AA3G100100,
AALP_AA8G030600, AALP_AA3G009300, AALP_AA3G360000, AALP_AA1G089800, AALP_AA8G262300, AALP_AAs62367U000500, AALP_AA8G229300, AALP_AA8G027100, AALP_AA3G140600, AALP_AA8G497100, AALP_AA7G005500, AALP_AA6G234500, AALP_AA2G119100, AALP_AA8G013000, AALP_AA3G344000, AALP_AA2G112300, AALP_AA8G454900, AALP_AA4G131700, AALP_AA8G235700, AALP_AA2G138200, AALP_AA1G180300, AALP_AA3G121300, AALP_AA5G244800, AALP_AA2G115800, AALP_AA5G292300,
AALP_AA5G015800, AALP_AA6G105500, AALP_AA8G385800, AALP_AA5G293200, AALP_AA7G149200, AALP_AA8G481700, AALP_AA8G190000, AALP_AA4G262300, PSD2, AALP_AA5G242600, AALP_AA3G148900, AALP_AA8G028600, AALP_AA6G328300, AALP_AA8G114100, AALP_AA5G020300, AALP_AA8G217200, AALP_AA4G151700, AALP_AA5G139200, AALP_AA1G294800, AALP_AA1G239200, AALP_AA6G338700, AALP_AA1G048000, AALP_AA6G067800, AALP_AA8G198600, AALP_AA8G207400,
psaA, AALP_AA6G354000, AALP_AA7G000800, AALP_AA4G057200, AALP_AA4G020100, AALP_AA8G491300, AALP_AA5G179300, AALP_AA8G445100, AALP_AA3G368200, AALP_AA5G222900, AALP_AA8G309000, AALP_AA2G230600, AALP_AA6G072200, AALP_AA2G185800, AALP_AA5G269400, AALP_AA3G035900, AALP_AA8G142200, AALP_AA6G325300, AALP_AA3G131300, AALP_AA8G311600, AALP_AA7G268800, AALP_AA8G431600, AALP_AA4G191600, AALP_AA8G234300, AALP_AA4G137600,
AALP_AA4G141900, AALP_AA5G275700, AALP_AA6G016100, AALP_AA8G413100, AALP_AA8G479400, AALP_AA4G070200, AALP_AA1G176400, AALP_AA7G121600, AALP_AA8G100200, AALP_AA7G218400, AALP_AA5G202900, AALP_AA2G249100, AALP_AA8G024600, AALP_AA3G357100, AALP_AA8G237500, AALP_AA4G127500, AALP_AA2G016700, AALP_AA6G106300, AALP_AA8G053000, AALP_AA8G473900, AALP_AA1G101200, AALP_AAs71746U000200, AALP_AA4G240600, AALP_AA4G132100, AALP_AA5G009600,
AALP_AA8G362400, AALP_AA5G022600, AALP_AA1G250700, AALP_AA4G135400, AALP_AA6G108700, AALP_AA8G079100, AALP_AA6G282100, AALP_AA6G110200, AALP_AA1G172300, AALP_AA6G111200, AALP_AA5G171400, AALP_AA1G299000, AALP_AA6G169500, AALP_AA8G401800, AALP_AA8G439300, AALP_AA1G146100, AALP_AA4G244400, AALP_AA4G207300, AALP_AA1G335100, AALP_AA4G199200, AALP_AA8G489000, AALP_AA8G291500, AALP_AA3G355700, AALP_AAs70636U000900, AALP_AA6G269400,
AALP_AA1G331300, AALP_AA7G199800, AALP_AA2G224800, AALP_AA7G133800, AALP_AA6G017400, AALP_AA5G093700, AALP_AA6G110800, AALP_AA2G257300, AALP_AA8G243200, AALP_AA3G284400, AALP_AA3G321800, AALP_AA3G103100, AALP_AA2G158300, AALP_AA5G134600, AALP_AA6G030900, AALP_AA6G312800, AALP_AA1G104400, AALP_AA8G005500, AALP_AA7G113300, AALP_AA8G492100, AALP_AA8G317700, AALP_AA3G059200, AALP_AA1G294900, AALP_AA5G103800, AALP_AA3G281000,
AALP_AA8G505400, AALP_AA8G123700, AALP_AA1G132300, AALP_AA2G167100, AALP_AA5G031800, AALP_AA8G495900, AALP_AA2G223500
